Lipid IV(A) biosynthesis in Roseinatronobacter ekhonensis

Class: Glycolipid biosynthesis. Proteins placed by automatic annotation (unreviewed entries).

Sub-pathway: lipid IV(A) from (3R)-3-hydroxytetradecanoyl-[acyl-carrier-protein] and UDP-N-acetyl-alpha-D-glucosamine
Step 1 of 6: acyl-[acyl-carrier-protein]--UDP-N-acetylglucosamine O-acyltransferase (EC 2.3.1.129). Genes: lpxA (ROE7235_01993, A0A3B0MFA4)
  a (3R)-hydroxyacyl-[ACP] + UDP-N-acetyl-alpha-D-glucosamine = a UDP-3-O-[(3R)-3-hydroxyacyl]-N-acetyl-alpha-D-glucosamine + holo-[ACP] [RHEA:67812]
Step 2 of 6: UDP-3-O-acyl-N-acetylglucosamine deacetylase (EC 3.5.1.108). Genes: lpxC (ROE7235_01962, A0A3B0MF70)
  a UDP-3-O-[(3R)-3-hydroxyacyl]-N-acetyl-alpha-D-glucosamine + H2O = a UDP-3-O-[(3R)-3-hydroxyacyl]-alpha-D-glucosamine + acetate [RHEA:67816]
Step 6 of 6: tetraacyldisaccharide 4'-kinase (EC 2.7.1.130). Genes: lpxK (ROE7235_01339, A0A3B0M859)
  a lipid A disaccharide + ATP = a lipid IVA + ADP + H(+) [RHEA:67840]
